One subsystem of AGORA2 Eggerthella lenta C592, a genome-scale metabolic model of Eggerthella lenta C592, version 2.01: 4 reactions and 2 genes.

- Coniferaldehyde + H2O + NADP+ <=> Ferulate + 2 H+ + NADPH in the cytosol. Coniferyl aldehyde:NADP oxidoreductase, encoded by Eggerthella_lenta_C592.CDS.1206_CDS or Eggerthella_lenta_C592.CDS.1206.
- Coniferaldehyde + H2O + NAD+ <=> Ferulate + 2 H+ + NADH in the cytosol. Coniferyl aldehyde:NAD oxidoreductase, encoded by Eggerthella_lenta_C592.CDS.1206_CDS or Eggerthella_lenta_C592.CDS.1206.
- H2O + NADP+ + Sinapaldehyde <=> 2 H+ + NADPH + Sinapate in the cytosol. sinapoyl aldehyde:NADP oxidoreductase, encoded by Eggerthella_lenta_C592.CDS.1206_CDS or Eggerthella_lenta_C592.CDS.1206.
- H2O + NAD+ + Sinapaldehyde <=> 2 H+ + NADH + Sinapate in the cytosol. sinapoyl aldehyde:NAD oxidoreductase, encoded by Eggerthella_lenta_C592.CDS.1206 or Eggerthella_lenta_C592.CDS.1206_CDS.

Genes: Eggerthella_lenta_C592.CDS.1206_CDS, Eggerthella_lenta_C592.CDS.1206

Subsystem: Phenylpropanoid biosynthesis